5,6,7,8-tetrahydromethanopterin biosynthesis in Methanobrevibacter millerae

Class: Cofactor biosynthesis. Proteins placed by automatic annotation (unreviewed entries).

Member: dihydroneopterin aldolase (EC 4.1.2.25). Genes: mptD (sm9_1947, A0A0U3EDK9), mptD (SAMN02910315_00466, A0A1G5V9S1)
  7,8-dihydroneopterin = 6-hydroxymethyl-7,8-dihydropterin + glycolaldehyde [RHEA:10540]
Member: 2-amino-4-hydroxy-6-hydroxymethyldihydropteridine diphosphokinase (EC 2.7.6.3). Genes: mptE (sm9_0295, A0A0U3E9G7), mptE (SAMN02910315_02440, A0A1G5XTL5)
  6-hydroxymethyl-7,8-dihydropterin + ATP = (7,8-dihydropterin-6-yl)methyl diphosphate + AMP + H(+) [RHEA:11412]
Member: GTP cyclohydrolase IV (EC 3.5.4.39). Genes: mptA (sm9_2045, A0A0U3DTQ6), mptA (SAMN02910315_02227, A0A1G5XGM1)
  GTP + H2O = 7,8-dihydroneopterin 2',3'-cyclic phosphate + formate + diphosphate + H(+) [RHEA:25860]
Member: beta-ribofuranosylphenol 5'-phosphate synthase (EC 2.4.2.54). Genes: mptG2 (sm9_1774, A0A0U2SKZ4), mptG1 (sm9_1728, A0A0U3E657), SAMN02910315_00111 (A0A1G5UWK0), SAMN02910315_00166 (A0A1G5UXD1)
  5-phospho-alpha-D-ribose 1-diphosphate + 4-hydroxybenzoate + H(+) = 4-(beta-D-ribofuranosyl)phenol 5'-phosphate + CO2 + diphosphate [RHEA:48556]
